Pathway: Rap1 signaling pathway - Callithrix jacchus (white-tufted-ear marmoset)
KEGG pathway cjc04015
Organism: Callithrix jacchus (white-tufted-ear marmoset) (Eukaryotes > Animals > Mammals > Primates)
Projected from a reference pathway through KEGG orthologs, so not all of it need apply to this organism.
Class: Environmental Information Processing > Signal transduction

Rap1 is a small GTPase that controls diverse processes, such as cell adhesion, cell-cell junction formation and cell polarity. Like all G proteins, Rap1 cycles between an inactive GDP-bound and an active GTP-bound conformation. A variety of extracellular signals control this cycle through the regulation of several unique guanine nucleotide exchange factors (GEFs) and GTPase activating proteins (GAPs). Rap1 plays a dominant role in the control of cell-cell and cell-matrix interactions by regulating the function of integrins and other adhesion molecules in various cell types. Rap1 also regulates MAP kinase (MAPK) activity in a manner highly dependent on the context of cell types.

Interactions and regulation (reference wiring, genes placed by orthology)
  DRD2/CNR1 activates GNAI2 group (GNAI2, GNAI3, GNAI1, GNAO1).
  Calcium cation binds CALM1 group (CALM1, CALM2, CALM3, CALML3, CALML6, CALML4, CALML5, 118148021 [CALM]).
  CALM1 group activates ADCY1 group (ADCY1, ADCY2, ADCY3, ADCY4, ADCY5, ADCY6, ADCY7, ADCY8, ADCY9).
  ADCY1 group activates 3',5'-Cyclic AMP.
  3',5'-Cyclic AMP activates RAPGEF3/RAPGEF4.
  RAPGEF3/RAPGEF4 activates RAP1A/RAP1B/100411763 [RAP1B].
  MRAS inhibits RAPGEF5.
  RAPGEF5 activates RAP1A/RAP1B/100411763 [RAP1B].
  GDP binds RAP1A/RAP1B/100411763 [RAP1B].
  DOCK4 activates RAP1A/RAP1B/100411763 [RAP1B].
  RAP1GAP activates RAP1A/RAP1B/100411763 [RAP1B].
  RAP1A/RAP1B/100411763 [RAP1B] activates APBB1IP, ARAP3, the complex of SRC + FARP2, the complex of VAV2/VAV1/VAV3 + TIAM1, AFDN, KRIT1, RGS14, RASSF5, PRKD1/PRKD3/PRKD2, BRAF, MAP2K3/MAP2K6, PIK3CA group (PIK3CA, PIK3CB, PIK3CD, PIK3R2, PIK3R1, PIK3R3) and PLCE1.
  RAP1A/RAP1B/100411763 [RAP1B] inhibits ID1 and RALGDS.
  RALGDS activates RALA/RALB and RAC1 group (RAC1, RAC2, RAC3, 100895294 [RAC1]).
  ID1 inhibits THBS1.
  ARAP3 activates RHOA/100404129 [RHOA].
  RHOA/100404129 [RHOA] activates ACTG1 group (ACTG1, ACTB, 100398645 [ACTB_G1], 100404409 [ACTB_G1], 100406907 [ACTB_G1], 100410882 [ACTB_G1], 100412618 [ACTB_G1], 100388094 [ACTB_G1], 100401391 [ACTB_G1], 118150586 [ACTB_G1]).
  APBB1IP activates TLN2/TLN1, PFN4 group (PFN4, PFN3, PFN2, PFN1) and VASP group (VASP, ENAH, EVL, LOC100407817).
  TLN2/TLN1 activates ITGA2B/ITGB3.
  VASP group activates ACTG1 group.
  PFN4 group activates ACTG1 group.
  The complex of SRC + FARP2 activates CDC42.
  CDC42 activates ACTG1 group and the complex of PRKCZ/PRKCI + PARD6G/PARD6B/PARD6A + PARD3.
  RASSF5 activates ITGAL group (ITGAL, ITGAM, ITGB2, ITGB1).
  RGS14 activates ITGAL group.
  KRIT1 activates CTNNB1.
  CTNNB1 activates CDH1.
  AFDN activates CTNND1.
  AFDN inhibits SIPA1.
  SIPA1 activates RAP1A/RAP1B/100411763 [RAP1B].
  CTNND1 activates CDH1.
  The complex of VAV2/VAV1/VAV3 + TIAM1 activates RAC1 group.
  RAC1 group activates the complex of PRKCZ/PRKCI + PARD6G/PARD6B/PARD6A + PARD3.
  PIK3CA group activates AKT1/AKT3/AKT2.
  MAP2K3/MAP2K6 activates MAPK11 group (MAPK11, MAPK12, MAPK14, MAPK13).
  BRAF activates MAP2K1/MAP2K2.
  MAP2K1/MAP2K2 activates MAPK1/MAPK3 by phosphorylation.
  PRKD1/PRKD3/PRKD2 activates ITGAL group.
  F2R group (F2R, F2RL3, P2RY1, LPAR1, LPAR2, LPAR3, LPAR4, LPAR5, ADORA2A, ADORA2B) activates GNAS/103787209 [GNAS] and GNAQ.
  GNAQ activates PLCB3 group (PLCB3, PLCB2, PLCB1, PLCB4).
  PLCB3 group activates Diacylglycerol and Calcium cation.
  Calcium cation activates RASGRP2.
  RASGRP2 activates RAP1A/RAP1B/100411763 [RAP1B].
  Diacylglycerol activates RASGRP3.
  RASGRP3 activates RAP1A/RAP1B/100411763 [RAP1B].
  GNAS/103787209 [GNAS] activates ADCY1 group.
  SIPA1L1 activates RAP1A/RAP1B/100411763 [RAP1B].
  SIPA1L2 activates RAP1A/RAP1B/100411763 [RAP1B].
  EGF group (EGF, FGF1, FGF2, FGF7, FGF4, FGF17, FGF3, FGF20, FGF5, FGF18, FGF10, FGF22, FGF9, FGF6, FGF16, FGF19, FGF21, FGF23, NGF, INS, IGF1, PDGFA, PDGFB, PDGFC, PDGFD, CSF1, KITLG, VEGFA, VEGFB, PGF, VEGFC, VEGFD, HGF, ANGPT1, ANGPT2, ANGPT4, EFNA3, EFNA4, EFNA1, EFNA2, EFNA5, LOC100398595, 103790554 [KITLG]) activates EGFR group (EGFR, FGFR1, FGFR2, FGFR3, FGFR4, NGFR, INSR, IGF1R, PDGFRA, PDGFRB, CSF1R, KIT, FLT1, FLT4, KDR, MET, TEK, EPHA2).
  EGFR group activates PLCB3 group and CRKL/CRK.
  CRKL/CRK activates RAPGEF1.
  RAPGEF1 activates RAP1A/RAP1B/100411763 [RAP1B].
  CDH1 activates RAPGEF1.
  BCAR1 activates CRKL/CRK.
  100409044 [TRAV]/100896987 [TRBV]/100896470 [TRBV] activates LAT.
  LAT activates the complex of LCP2 + FYB1 + SKAP1.
  CTNNB1 activates MAGI1/MAGI2/MAGI3.
  MAGI1/MAGI2/MAGI3 activates RAPGEF2/RAPGEF6.
  RAPGEF2/RAPGEF6 activates RAP1A/RAP1B/100411763 [RAP1B].
  PLCG1 activates Diacylglycerol and Calcium cation.
  Diacylglycerol activates PRKCA/PRKCB/PRKCG.
  PRKCA/PRKCB/PRKCG activates PRKD1/PRKD3/PRKD2.
  PRKD1/PRKD3/PRKD2 activates RAP1A/RAP1B/100411763 [RAP1B].
  The complex of LCP2 + SKAP1 activates RAP1A/RAP1B/100411763 [RAP1B].
  GTP binds RAP1A/RAP1B/100411763 [RAP1B].
  HRAS group (HRAS, KRAS, NRAS, RRAS, 108591807 [NRAS]) activates BRAF, RAF1 and PLCE1.
  HRAS group binds GTP.
  RAF1 activates MAP2K1/MAP2K2.

Genes
  RAP1A (100393183): ras-related protein Rap-1A [K04353]
  100411763: Ras-related protein Rap-1B [K07836]
  RAP1B (100413220): ras-related protein Rap-1b [K07836]
  MRAS (100390332): ras-related protein M-Ras isoform X2 [K07831]
  RAPGEF5 (100394511): rap guanine nucleotide exchange factor 5 isoform X2 [K08019]
  DOCK4 (100406117): dedicator of cytokinesis protein 4 isoform X2 [K17697]
  GRIN1 (100413857): glutamate receptor ionotropic, NMDA 1 isoform X1 [K05208]
  GRIN2A (100411569): glutamate receptor ionotropic, NMDA 2A isoform X2 [K05209]
  GRIN2B (100415252): glutamate receptor ionotropic, NMDA 2B isoform X1 [K05210]
  CALM1 (100390180): calmodulin-1 [K02183]
  CALM2 (100386819): calmodulin-2 isoform X2 [K02183]
  CALM3 (100406081): calmodulin-3 [K02183]
  CALML3 (100408289): calmodulin-like protein 3 [K02183]
  CALML6 (100392199): calmodulin-like protein 6 isoform X1 [K02183]
  CALML4 (100396690): calmodulin-like protein 4 isoform X2 [K02183]
  CALML5 (108592443): calmodulin-like protein 5 [K02183]
  118148021: calmodulin-1-like [K02183]
  F2R (100400356): proteinase-activated receptor 1 [K03914]
  F2RL3 (100396997): proteinase-activated receptor 4 [K04236]
  P2RY1 (100391898): P2Y purinoceptor 1 [K04270]
  LPAR1 (100414340): lysophosphatidic acid receptor 1 isoform X1 [K04289]
  LPAR2 (100391457): lysophosphatidic acid receptor 2 [K04291]
  LPAR3 (100392576): lysophosphatidic acid receptor 3 [K04294]
  LPAR4 (100395819): lysophosphatidic acid receptor 4 [K04275]
  LPAR5 (100413340): lysophosphatidic acid receptor 5 [K08390]
  ADORA2A (100395031): LOW QUALITY PROTEIN: adenosine receptor A2a [K04266]
  ADORA2B (100388327): adenosine receptor A2b [K04267]
  GNAS (100408515): guanine nucleotide-binding protein G(s) subunit alpha isoforms XLas isoform X2 [K04632]
  103787209: guanine nucleotide-binding protein G(s) subunit alpha [K04632]
  ADCY1 (100394265): adenylate cyclase type 1 [K08041; EC 4.6.1.1]
  ADCY2 (100385658): adenylate cyclase type 2 [K08042; EC 4.6.1.1]
  ADCY3 (100415165): adenylate cyclase type 3 isoform X1 [K08043; EC 4.6.1.1]
  ADCY4 (100415141): adenylate cyclase type 4 isoform X1 [K08044; EC 4.6.1.1]
  ADCY5 (100412782): adenylate cyclase type 5 isoform X1 [K08045; EC 4.6.1.1]
  ADCY6 (100406617): adenylate cyclase type 6 isoform X1 [K08046; EC 4.6.1.1]
  ADCY7 (100404620): adenylate cyclase type 7 isoform X1 [K08047; EC 4.6.1.1]
  ADCY8 (100404484): adenylate cyclase type 8 isoform X1 [K08048; EC 4.6.1.1]
  ADCY9 (100405403): adenylate cyclase type 9 isoform X2 [K08049; EC 4.6.1.1]
  RAPGEF3 (100399583): rap guanine nucleotide exchange factor 3 isoform X3 [K08014]
  RAPGEF4 (100401754): rap guanine nucleotide exchange factor 4 isoform X5 [K04351]
  GNAQ (100403006): guanine nucleotide-binding protein G(q) subunit alpha isoform X2 [K04634]
  PLCB3 (100400803): 1-phosphatidylinositol 4,5-bisphosphate phosphodiesterase beta-3 isoform X1 [K05858; EC 3.1.4.11]
  PLCB2 (100386921): 1-phosphatidylinositol 4,5-bisphosphate phosphodiesterase beta-2 isoform X1 [K05858; EC 3.1.4.11]
  PLCB1 (100409716): 1-phosphatidylinositol 4,5-bisphosphate phosphodiesterase beta-1 isoform X1 [K05858; EC 3.1.4.11]
  PLCB4 (100410075): 1-phosphatidylinositol 4,5-bisphosphate phosphodiesterase beta-4 isoform X3 [K05858; EC 3.1.4.11]
  RASGRP3 (100404102): ras guanyl-releasing protein 3 isoform X1 [K12362]
  RASGRP2 (100896269): RAS guanyl-releasing protein 2 isoform X2 [K12361]
  EGF (100388651): pro-epidermal growth factor isoform X1 [K04357]
  FGF1 (100392014): fibroblast growth factor 1 isoform X1 [K18496]
  FGF2 (118152209): fibroblast growth factor 2 isoform X1 [K18497]
  LOC100398595 (100398595): fibroblast growth factor 6-like [K04358]
  FGF7 (100405886): fibroblast growth factor 7 [K04358]
  FGF4 (100409540): fibroblast growth factor 4 [K04358]
  FGF17 (100401797): fibroblast growth factor 17 isoform X1 [K04358]
  FGF3 (100410253): fibroblast growth factor 3 [K04358]
  FGF20 (100385862): fibroblast growth factor 20 [K04358]
  FGF5 (100386978): fibroblast growth factor 5 isoform X1 [K04358]
  FGF18 (100402660): fibroblast growth factor 18 isoform X2 [K04358]
  FGF10 (100387695): fibroblast growth factor 10 [K04358]
  FGF22 (100414371): fibroblast growth factor 22 isoform X3 [K04358]
  FGF9 (100392792): fibroblast growth factor 9 [K04358]
  FGF6 (100390531): fibroblast growth factor 6 [K04358]
  FGF16 (100388550): fibroblast growth factor 16 [K04358]
  FGF19 (128929061): fibroblast growth factor 19 [K22603]
  FGF21 (100389889): fibroblast growth factor 21 [K22429]
  FGF23 (100392707): fibroblast growth factor 23 [K22428]
  NGF (100391837): beta-nerve growth factor isoform X2 [K02582]
  INS (100393089): insulin [K04526]
  IGF1 (100394985): insulin-like growth factor I isoform X2 [K05459]
  PDGFA (100412906): platelet-derived growth factor subunit A isoform X4 [K04359]
  PDGFB (100388628): platelet-derived growth factor subunit B isoform X1 [K17386]
  PDGFC (100393010): platelet-derived growth factor C isoform X1 [K05450]
  PDGFD (100398033): platelet-derived growth factor D isoform X1 [K05450]
  CSF1 (100386071): macrophage colony-stimulating factor 1 [K05453]
  KITLG (100410844): kit ligand isoform X1 [K05461]
  103790554: kit ligand-like [K05461]
  VEGFA (100389629): vascular endothelial growth factor A isoform X1 [K05448]
  VEGFB (100400081): vascular endothelial growth factor B isoform X1 [K16858]
  PGF (100386568): placenta growth factor isoform X1 [K16859]
  VEGFC (100395294): vascular endothelial growth factor C isoform X1 [K05449]
  VEGFD (100407908): vascular endothelial growth factor D isoform X1 [K05449]
  HGF (100385966): hepatocyte growth factor isoform X2 [K05460]
  ANGPT1 (100413870): angiopoietin-1 isoform X1 [K05465]
  ANGPT2 (100404686): angiopoietin-2 isoform X2 [K05466]
  ANGPT4 (100397495): angiopoietin-4 [K05467]
  EFNA3 (100394813): ephrin-A3 isoform X1 [K05462]
  EFNA4 (100395416): ephrin-A4 isoform X2 [K05462]
  EFNA1 (100395773): ephrin-A1 [K05462]
  EFNA2 (100396146): ephrin-A2 [K05462]
  EFNA5 (100388282): ephrin-A5 isoform X1 [K05462]
  EGFR (100412158): epidermal growth factor receptor isoform X1 [K04361; EC 2.7.10.1]
  FGFR1 (100390192): fibroblast growth factor receptor 1 isoform X5 [K04362; EC 2.7.10.1]
  FGFR2 (100393573): fibroblast growth factor receptor 2 isoform X3 [K05093; EC 2.7.10.1]
  FGFR3 (100409938): fibroblast growth factor receptor 3 isoform X1 [K05094; EC 2.7.10.1]
  FGFR4 (100414348): fibroblast growth factor receptor 4 isoform X1 [K05095; EC 2.7.10.1]
  NGFR (100392306): tumor necrosis factor receptor superfamily member 16 isoform X2 [K02583]
  INSR (100403400): insulin receptor isoform X4 [K04527; EC 2.7.10.1]
  IGF1R (100408399): insulin-like growth factor 1 receptor isoform X3 [K05087; EC 2.7.10.1]
  PDGFRA (100412331): platelet-derived growth factor receptor alpha precursor [K04363; EC 2.7.10.1]
  PDGFRB (100389852): platelet-derived growth factor receptor beta [K05089; EC 2.7.10.1]
  CSF1R (100406047): macrophage colony-stimulating factor 1 receptor isoform X1 [K05090; EC 2.7.10.1]
  KIT (100411615): mast/stem cell growth factor receptor Kit precursor [K05091; EC 2.7.10.1]
  FLT1 (100413680): vascular endothelial growth factor receptor 1 isoform X1 [K05096; EC 2.7.10.1]
  FLT4 (100388404): LOW QUALITY PROTEIN: vascular endothelial growth factor receptor 3 [K05097; EC 2.7.10.1]
  KDR (100407045): vascular endothelial growth factor receptor 2 isoform X1 [K05098; EC 2.7.10.1]
  MET (100408551): hepatocyte growth factor receptor [K05099; EC 2.7.10.1]
  TEK (103793489): angiopoietin-1 receptor isoform X1 [K05121; EC 2.7.10.1]
  EPHA2 (100412970): ephrin type-A receptor 2 isoform X1 [K05103; EC 2.7.10.1]
  CRKL (100390206): crk-like protein [K04438]
  CRK (100399916): adapter molecule crk isoform X1 [K04438]
  RAPGEF1 (100402777): rap guanine nucleotide exchange factor 1 isoform X3 [K06277]
  BCAR1 (100391559): breast cancer anti-estrogen resistance protein 1 isoform X7 [K05726]
  CDH1 (100398679): cadherin-1 [K05689]
  CTNNB1 (100395047): catenin beta-1 isoform X1 [K02105]
  MAGI1 (100403010): membrane-associated guanylate kinase, WW and PDZ domain-containing protein 1 isoform X1 [K05631]
  MAGI2 (100393799): membrane-associated guanylate kinase, WW and PDZ domain-containing protein 2 isoform X1 [K05629]
  MAGI3 (100408297): membrane-associated guanylate kinase, WW and PDZ domain-containing protein 3 isoform X1 [K06112]
  RAPGEF2 (100388886): rap guanine nucleotide exchange factor 2 isoform X19 [K08018]
  RAPGEF6 (100386485): rap guanine nucleotide exchange factor 6 isoform X12 [K08020]
  100409044: T cell receptor alpha chain V region [K10784]
  100896987: T-cell receptor beta chain V region [K10785]
  100896470: T-cell receptor beta chain V region [K10785]
  LAT (100414442): linker for activation of T-cells family member 1 isoform X1 [K07362]
  FYB1 (100411367): FYN-binding protein 1 isoform X1 [K17698]
  LCP2 (100396491): lymphocyte cytosolic protein 2 [K07361]
  SKAP1 (100396765): src kinase-associated phosphoprotein 1 isoform X1 [K17699]
  PLCG1 (100397497): 1-phosphatidylinositol 4,5-bisphosphate phosphodiesterase gamma-1 [K01116; EC 3.1.4.11]
  PRKCA (100391814): protein kinase C alpha type [K02677; EC 2.7.11.13]
  PRKCB (100410136): protein kinase C beta type isoform X1 [K19662; EC 2.7.11.13]
  PRKCG (100404028): protein kinase C gamma type isoform X1 [K19663; EC 2.7.11.13]
  PRKD1 (100412986): serine/threonine-protein kinase D1 isoform X3 [K06070; EC 2.7.11.13]
  PRKD3 (100397078): serine/threonine-protein kinase D3 isoform X1 [K06070; EC 2.7.11.13]
  PRKD2 (108587662): serine/threonine-protein kinase D2 [K06070; EC 2.7.11.13]
  DRD2 (100400797): D(2) dopamine receptor isoform X1 [K04145]
  CNR1 (100393865): cannabinoid receptor 1 [K04277]
  GNAI2 (100404474): guanine nucleotide-binding protein G(i) subunit alpha-2 isoform X1 [K04630]
  GNAI3 (100405745): guanine nucleotide-binding protein G(i) subunit alpha-3 isoform X1 [K04630]
  GNAI1 (100388113): guanine nucleotide-binding protein G(i) subunit alpha-1 [K04630]
  GNAO1 (100389396): guanine nucleotide-binding protein G(o) subunit alpha isoform X1 [K04534]
  RAP1GAP (100402248): rap1 GTPase-activating protein 1 isoform X4 [K17700]
  SIPA1L1 (100386794): signal-induced proliferation-associated 1-like protein 1 isoform X1 [K17701]
  SIPA1 (100385492): signal-induced proliferation-associated protein 1 [K08013]
  SIPA1L2 (100398089): signal-induced proliferation-associated 1-like protein 2 isoform X3 [K17702]
  SIPA1L3 (100386741): LOW QUALITY PROTEIN: signal-induced proliferation-associated 1-like protein 3 [K17703]
  ID1 (100412122): DNA-binding protein inhibitor ID-1 [K04680]
  THBS1 (100390178): thrombospondin-1 [K16857]
  RALGDS (100409316): ral guanine nucleotide dissociation stimulator isoform X2 [K08732]
  RALA (100398374): ras-related protein Ral-A [K07834]
  RALB (100409022): ras-related protein Ral-B [K07835]
  RAC1 (100404109): ras-related C3 botulinum toxin substrate 1 isoform X1 [K04392]
  100895294: LOW QUALITY PROTEIN: ras-related C3 botulinum toxin substrate 1-like [K04392]
  RAC2 (100395636): ras-related C3 botulinum toxin substrate 2 [K07860]
  RAC3 (100400756): ras-related C3 botulinum toxin substrate 3 isoform X1 [K07861]
  APBB1IP (100392937): amyloid beta A4 precursor protein-binding family B member 1-interacting protein [K17704]
  TLN2 (100392824): talin-2 isoform X2 [K06271]
  TLN1 (100408584): talin-1 isoform X2 [K06271]
  ITGA2B (100408748): integrin alpha-IIb [K06476]
  ITGB3 (100386042): integrin beta-3 isoform X1 [K06493]
  PFN4 (100386114): profilin-4 [K05759]
  PFN3 (100413264): profilin-3 [K05759]
  PFN2 (100404606): profilin-2 isoform X1 [K05759]
  PFN1 (100395089): profilin-1 [K05759]
  LOC100407817 (100407817): vasodilator-stimulated phosphoprotein [K06274]
  VASP (100399553): vasodilator-stimulated phosphoprotein isoform X1 [K06274]
  ENAH (100410899): protein enabled homolog isoform X1 [K05746]
  EVL (100408931): ena/VASP-like protein isoform X2 [K23487]
  100398645: actin, cytoplasmic 2-like [K05692]
  100404409: actin, cytoplasmic 1-like [K05692]
  100406907: actin, cytoplasmic 2-like [K05692]
  100410882: actin, cytoplasmic 2-like [K05692]
  100412618: actin, cytoplasmic 1 [K05692]
  ACTG1 (100409006): actin, cytoplasmic 2 [K05692]
  100388094: actin, cytoplasmic 2 [K05692]
  ACTB (100406296): actin, cytoplasmic 1 [K05692]
  100401391: actin, cytoplasmic 2-like [K05692]
  118150586: actin, cytoplasmic 2-like [K05692]
  ARAP3 (100387074): arf-GAP with Rho-GAP domain, ANK repeat and PH domain-containing protein 3 isoform X1 [K12490]
  RHOA (100393236): transforming protein RhoA [K04513]
  100404129: transforming protein RhoA-like [K04513]
  SRC (100386165): proto-oncogene tyrosine-protein kinase Src isoform X1 [K05704; EC 2.7.10.2]
  FARP2 (100395694): FERM, ARHGEF and pleckstrin domain-containing protein 2 isoform X2 [K06082]
  CDC42 (100404291): cell division control protein 42 homolog isoform X1 [K04393]
  VAV2 (100406408): guanine nucleotide exchange factor VAV2 isoform X1 [K05730]
  VAV1 (100388432): proto-oncogene vav [K05730]
  VAV3 (100390165): guanine nucleotide exchange factor VAV3 isoform X4 [K05730]
  TIAM1 (100390844): rho guanine nucleotide exchange factor TIAM1 isoform X1 [K05731]
  PARD3 (100393064): partitioning defective 3 homolog isoform X1 [K04237]
  PARD6G (100403482): partitioning defective 6 homolog gamma [K06093]
  PARD6B (100388182): partitioning defective 6 homolog beta isoform X1 [K06093]
  PARD6A (100391194): partitioning defective 6 homolog alpha isoform X2 [K06093]
  PRKCZ (100394749): protein kinase C zeta type isoform X2 [K18952; EC 2.7.11.13]
  PRKCI (100399514): protein kinase C iota type isoform X1 [K06069; EC 2.7.11.13]
  AFDN (100398334): afadin isoform X5 [K05702]
  CTNND1 (100388734): catenin delta-1 isoform X1 [K05690]
  KRIT1 (100388944): krev interaction trapped protein 1 isoform X2 [K17705]
  RGS14 (100404112): LOW QUALITY PROTEIN: regulator of G-protein signaling 14 [K17706]
  RASSF5 (100415559): ras association domain-containing protein 5 isoform X1 [K08015]
  ITGAL (100390790): integrin alpha-L isoform X1 [K05718]
  ITGAM (100389341): integrin alpha-M isoform X1 [K06461]
  ITGB2 (100402685): integrin beta-2 isoform X2 [K06464]
  ITGB1 (100394145): integrin beta-1 isoform X1 [K05719]
  BRAF (100403091): serine/threonine-protein kinase B-raf isoform X2 [K04365; EC 2.7.11.1]
  RAF1 (100415300): RAF proto-oncogene serine/threonine-protein kinase isoform X1 [K04366; EC 2.7.11.1]
  MAP2K1 (100387394): dual specificity mitogen-activated protein kinase kinase 1 isoform X1 [K04368; EC 2.7.12.2]
  MAP2K2 (100393991): dual specificity mitogen-activated protein kinase kinase 2 [K04369; EC 2.7.12.2]
  MAPK1 (100400700): mitogen-activated protein kinase 1 [K04371; EC 2.7.11.24]
  MAPK3 (100404815): mitogen-activated protein kinase 3 [K04371; EC 2.7.11.24]
  MAP2K3 (100398593): dual specificity mitogen-activated protein kinase kinase 3 isoform X2 [K04432; EC 2.7.12.2]
  MAP2K6 (100397389): dual specificity mitogen-activated protein kinase kinase 6 isoform X3 [K04433; EC 2.7.12.2]
  MAPK11 (100396611): mitogen-activated protein kinase 11 [K04441; EC 2.7.11.24]
  MAPK12 (100396967): mitogen-activated protein kinase 12 [K04441; EC 2.7.11.24]
  MAPK14 (100404377): mitogen-activated protein kinase 14 isoform X2 [K04441; EC 2.7.11.24]
  MAPK13 (100405093): mitogen-activated protein kinase 13 isoform X1 [K04441; EC 2.7.11.24]
  PIK3CA (100403494): phosphatidylinositol 4,5-bisphosphate 3-kinase catalytic subunit alpha isoform [K00922; EC 2.7.1.153]
  PIK3CB (100391655): phosphatidylinositol 4,5-bisphosphate 3-kinase catalytic subunit beta isoform isoform X2 [K00922; EC 2.7.1.153]
  PIK3CD (100398849): phosphatidylinositol 4,5-bisphosphate 3-kinase catalytic subunit delta isoform isoform X1 [K00922; EC 2.7.1.153]
  PIK3R2 (100406689): phosphatidylinositol 3-kinase regulatory subunit beta [K02649]
  PIK3R1 (100392639): phosphatidylinositol 3-kinase regulatory subunit alpha isoform X2 [K02649]
  PIK3R3 (100414659): phosphatidylinositol 3-kinase regulatory subunit gamma isoform X2 [K02649]
  AKT1 (100404447): RAC-alpha serine/threonine-protein kinase isoform X1 [K04456; EC 2.7.11.1]
  AKT3 (100399039): RAC-gamma serine/threonine-protein kinase isoform X6 [K04456; EC 2.7.11.1]
  AKT2 (100388080): RAC-beta serine/threonine-protein kinase isoform X1 [K04456; EC 2.7.11.1]
  PLCE1 (100385383): 1-phosphatidylinositol 4,5-bisphosphate phosphodiesterase epsilon-1 isoform X1 [K05860; EC 3.1.4.11]
  HRAS (100406017): GTPase HRas [K02833]
  KRAS (118144179): GTPase KRas isoform X2 [K07827]
  NRAS (100414782): GTPase NRas isoform X2 [K07828]
  108591807: GTPase NRas-like [K07828]
  RRAS (100413772): ras-related protein R-Ras [K07829]

Compounds on the reference map, across all species
GDP; GTP; Calcium cation; Diacylglycerol; 3',5'-Cyclic AMP

Related pathways
  MAPK signaling pathway; Ras signaling pathway; Calcium signaling pathway; PI3K-Akt signaling pathway; Focal adhesion; Adherens junction; T cell receptor signaling pathway; Regulation of actin cytoskeleton
